Organism: Spirodela polyrhiza
Source: MapMan bin assignment (MapMan store resource 545)

Genes assigned to this bin (1):
- spipo18g0021200

MapMan bin: Protein biosynthesis > organelle machinery > mitochondrial ribosome biogenesis > large ribosomal subunit proteome > component mL101
Identifier: 17.6.1.2.37
Parent bin: Protein biosynthesis > organelle machinery > mitochondrial ribosome biogenesis > large ribosomal subunit proteome
